# 18 > 14 > 1 > 12

Organism: Solanum tuberosum
Source: MapMan bin assignment (Mercator4 v7, UniTato)

Genes assigned to this bin (1):
- Soltu.DM.01G009140

Identifier: 18.14.1.12
Parent bin: Protein modification > protein folding > Cyclophilin-type chaperone activities
